A KEGG organism pathway
Organism: Dickeya solani IPO 2222 (Prokaryotes > Bacteria > Enterobacteria > Dickeya)
Projected from a reference pathway through KEGG orthologs, so not all of it need apply to this organism.

Reactions
3-[(3aS,4S,5R,7aS)-5-Hydroxy-7a-methyl-1-oxooctahydro-1H-inden-4-yl]-3-oxopropanoyl-CoA => Acetyl-CoA + (3aS,4S,5R,7aS)-5-Hydroxy-7a-methyl-1-oxooctahydro-1H-indene-4-carboxyl-CoA. 3-[(3aS,4S,5R,7aS)-5-Hydroxy-7a-methyl-1-oxooctahydro-1H-inden-4-yl]-3-oxopropanoyl-CoA + CoA <=> (3aS,4S,5R,7aS)-5-Hydroxy-7a-methyl-1-oxooctahydro-1H-indene-4-carboxyl-CoA + Acetyl-CoA (R13479, EC 2.3.1.16). Catalysed by acetyl-CoA acyltransferase: A4U42_02145, fadA (A4U42_10140).
9-Carboxy-6-methyl-3,7-dioxononanoyl-CoA => Acetyl-CoA + 7-Carboxy-4-methyl-5-oxoheptanoyl-CoA. 9-Carboxy-6-methyl-3,7-dioxononanoyl-CoA + CoA <=> 7-Carboxy-4-methyl-5-oxoheptanoyl-CoA + Acetyl-CoA (R13483, EC 2.3.1.16). Catalysed by acetyl-CoA acyltransferase: A4U42_02145, fadA.
3,24-Dioxocholest-4-en-26-oyl-CoA => Propanoyl-CoA + 3-Oxochol-4-en-24-oyl-CoA. 3,24-Dioxocholest-4-en-26-oyl-CoA + CoA <=> 3-Oxochol-4-en-24-oyl-CoA + Propanoyl-CoA (R13467, EC 2.3.1.16). Catalysed by acetyl-CoA acyltransferase: A4U42_02145, fadA.
3,22-Dioxochol-4-en-24-oyl-CoA => Acetyl-CoA + 3-Oxopregnene-20-carboxyl-CoA. 3,22-Dioxochol-4-en-24-oyl-CoA + CoA <=> 3-Oxopregnene-20-carboxyl-CoA + Acetyl-CoA (R13471, EC 2.3.1.16). Catalysed by acetyl-CoA acyltransferase: A4U42_02145, fadA.

Name of this pathway: Steroid degradation - Dickeya solani IPO 2222
KEGG pathway dso00984
Class: Metabolism > Xenobiotics biodegradation and metabolism
